Organism: Cucumis sativus. Proteins placed by automatic annotation (unreviewed entries).

Other members. Genes: Csa_6G509570 (A0A0A0KHG8), Csa_3G769110 (A0A0A0LDY4), Csa_2G298310 (A0A0A0LM54)

Pathway: L-cysteine biosynthesis (amino-acid biosynthesis) in Cucumis sativus.
